Organism: Xenopus tropicalis

Ligands in cell-cell communication lists:
- il15: listed by ConnectomeDB2025; inferred from the human pair; PMID 8568232
- il21: listed by ConnectomeDB2025; inferred from the human pair; PMID 11418623
- il9: listed by ConnectomeDB2025; inferred from the human pair; PMID 9535918

Receptor: il2rg